# Chromatin organisation > post-translational histone modification > histone acetylation > NuA4 histone acetyltransferase complex > TINTIN module > methylation reader component MRG

Organism: Setaria italica
Source: MapMan bin assignment (PLAZA 5.0)

Genes assigned to this bin (1):
- Seita.1G129400

Identifier: 12.3.1.1.3.2
Parent bin: Chromatin organisation > post-translational histone modification > histone acetylation > NuA4 histone acetyltransferase complex > TINTIN module
